Organism: Peptoanaerobacter stomatis. Proteins placed by automatic annotation (unreviewed entries).

Member: glutathione gamma-glutamate hydrolase (EC 3.4.19.13); gamma-glutamyltransferase (EC 2.3.2.2). Genes: ggt (HMPREF1143_1245, J5WVH9)
  an S-substituted glutathione + H2O = an S-substituted L-cysteinylglycine + L-glutamate [RHEA:59468]
  an N-terminal (5-L-glutamyl)-[peptide] + an alpha-amino acid = 5-L-glutamyl amino acid + an N-terminal L-alpha-aminoacyl-[peptide] [RHEA:23904]
  glutathione + H2O = L-cysteinylglycine + L-glutamate [RHEA:28807]

Pathway: glutathione metabolism (sulfur metabolism) in Peptoanaerobacter stomatis.
